EMBL GEMs Segniliparus rugosus ATCC BAA 974: Murein Recycling
Organism: Segniliparus rugosus ATCC BAA 974
6 reactions and 2 genes.
The model file names no subsystems; reactions are grouped by the subsystem or pathway that their identifiers have in BiGG, VMH, KEGG or MetaCyc, so a group may be only a fragment of its pathway.

1. D-alanine-D-alanine dipeptidase (ALAALAD), EC 3.4.13.22
   D-Alanyl-D-alanine + H2O → 2 D-Alanine  (cytosol)
   Genes: WP_084206658.1

2. Murein D,D-endopeptidase (murein4px4p) (periplasm) (MDDEP1pp)
   H2O + Two disacharide linked murein units, tetrapeptide corsslinked tetrapeptide (A2pm->D-ala) (middle of chain) → Two linked disacharide tetrapeptide murein units (uncrosslinked, middle of chain)  (periplasm)
   Genes: WP_021030140.1

3. Murein D,D-endopeptidase (murein5px4p) (periplasm) (MDDEP3pp)
   H2O + Two disacharide linked murein units, pentapeptide crosslinked tetrapeptide (A2pm->D-ala) (middle of chain) → Two linked disacharide pentapeptide and tetrapeptide murein units (uncrosslinked, middle of chain)  (periplasm)
   Genes: WP_021030140.1

4. Murein lytic transglycosylase (murein4p3p) (periplasm) (MLTGY2pp)
   Two linked disacharide tetrapeptide and tripeptide murein units (uncrosslinked, middle of chain) → N-Acetyl-D-glucosamine(anhydrous)N-Acetylmuramyl-tripeptide + N-Acetyl-D-glucosamine(anhydrous)N-Acetylmuramyl-tetrapeptide  (periplasm)

5. N-Acetyl-D-glucosamine(anhydrous)N-Acetylmuramyl-tripeptide amidase (periplasm) (AGM3PApp)
   N-Acetyl-D-glucosamine(anhydrous)N-Acetylmuramyl-tripeptide + H2O → L-alanine-D-glutamate-meso-2,6-diaminoheptanedioate + N-Acetyl-D-glucosamine(anhydrous)N-Acetylmuramic acid  (periplasm)

6. N-Acetyl-D-glucosamine(anhydrous)N-Acetylmuramyl-tetrapeptide amidase (periplasm) (AGM4PApp)
   N-Acetyl-D-glucosamine(anhydrous)N-Acetylmuramyl-tetrapeptide + H2O → L-alanine-D-glutamate-meso-2,6-diaminoheptanedioate-D-alanine + N-Acetyl-D-glucosamine(anhydrous)N-Acetylmuramic acid  (periplasm)